DNA replication in Massilia eburnea

Class: Genetic information processing. Proteins placed by automatic annotation (unreviewed entries).

Member: ribonucleoside-diphosphate reductase (EC 1.17.4.1). Genes: GM658_06675 (A0A6L6QDL0), GM658_06670 (A0A6L6QDZ2)
  a 2'-deoxyribonucleoside 5'-diphosphate + [thioredoxin]-disulfide + H2O = a ribonucleoside 5'-diphosphate + [thioredoxin]-dithiol [RHEA:23252]
